Organism: Salvia bowleyana
Source: MapMan bin assignment (PLAZA 5.0)

Genes assigned to this bin (1):
- SalBow1G5070

MapMan bin: Protein biosynthesis > organelle machinery > mitochondrial ribosome > large ribosomal subunit proteome > component mtRPL5
Identifier: 17.7.1.1.6
Parent bin: Protein biosynthesis > organelle machinery > mitochondrial ribosome > large ribosomal subunit proteome
